Organism: Secundilactobacillus malefermentans. Proteins placed by automatic annotation (unreviewed entries).

Sub-pathway: AMP from ADP
Step 1 of 1: adenylate kinase (EC 2.7.4.3). Genes: adk (C5L31_001399, A0A4R5NPT5)
  AMP + ATP = 2 ADP [RHEA:12973]

Sub-pathway: AMP from adenine
Step 1 of 1: adenine phosphoribosyltransferase (EC 2.4.2.7). Genes: apt (C5L31_001050, A0A4R5NKJ4)
  AMP + diphosphate = 5-phospho-alpha-D-ribose 1-diphosphate + adenine [RHEA:16609]

Pathway: AMP biosynthesis via salvage pathway (purine metabolism) in Secundilactobacillus malefermentans.
